Organism: Avicennia marina
Source: MapMan bin assignment (PLAZA 5.0)

Genes assigned to this bin (2):
- MSTRG.9774
- MSTRG.4272

MapMan bin: Protein modification > glycosylation > O-linked glycosylation > serine/threonine O-linked glycosylation > N-acetylglucosamine transferase (SEC)
Identifier: 18.1.2.2.2
Parent bin: Protein modification > glycosylation > O-linked glycosylation > serine/threonine O-linked glycosylation
